RNA polymerase - Heyndrickxia oleronia
KEGG pathway bou03020
Organism: Heyndrickxia oleronia (Prokaryotes > Bacteria > Bacilli > Heyndrickxia)
Derived from the reference map by orthology, which does not show that the pathway is active here.
Class: Genetic Information Processing > Transcription

Genes
rpoB (I5818_00635): DNA-directed RNA polymerase subunit beta [K03043; EC 2.7.7.6]
rpoC (I5818_00640): DNA-directed RNA polymerase subunit beta' [K03046; EC 2.7.7.6]
I5818_00810: DNA-directed RNA polymerase subunit alpha [K03040; EC 2.7.7.6]
I5818_16080: DNA-directed RNA polymerase subunit omega [K03060; EC 2.7.7.6]
rpoE (I5818_24625): DNA-directed RNA polymerase subunit delta [K03048]
